EMBL GEMs Cryobacterium roopkundense RuG17: Amino acids and related molecules
Organism: Cryobacterium roopkundense RuG17
5 reactions and 4 genes.
The model file names no subsystems; reactions are grouped by the subsystem or pathway that their identifiers have in BiGG, VMH, KEGG or MetaCyc, so a group may be only a fragment of its pathway.

1. Acetylornithine deacetylase (ACODA_1), EC 3.5.1.14, 3.5.1.16
   N2-Acetyl-L-ornithine + H2O → Acetate + L Ornithine  (cytosol)
   Genes: WP_035835808.1

2. Ornithine transaminase (ORNTA_1), EC 2.6.1.13
   2-Oxoglutarate + L Ornithine → L-Glutamate + L-Glutamate 5-semialdehyde  (cytosol)
   Genes: WP_084141150.1

3. Tryptophanase  L cysteine (TRPAS1), EC 4.4.1.1, 4.4.1.28, 4.4.1.8
   L-Cysteine + H2O → H+ + Hydrogen sulfide + Ammonium + Pyruvate  (cytosol)
   Genes: WP_035836877.1

4. L methionine S oxide reductase  trdrd (METSR_S1), EC 1.8.4.13, 1.8.4.14
   Reduced thioredoxin + L Methionine S oxide → H2O + L-Methionine + Oxidized thioredoxin  (cytosol)
   Genes: WP_035836785.1

5. L methionine S oxide reductase  H2O2 (METSR_S2)
   Hydrogen peroxide + L-Methionine → H2O + L Methionine S oxide  (cytosol)
   Genes: WP_035836785.1

Genes: WP_035835808.1, WP_035836785.1, WP_084141150.1, WP_035836877.1